Selenocysteinyl-tRNA(Sec) biosynthesis in Pseudidiomarina marina

Class: Aminoacyl-tRNA biosynthesis. Proteins placed by automatic annotation (unreviewed entries).

Sub-pathway: L-seryl-tRNA(Sec) from L-serine and tRNA(Sec)
Step 1 of 1: serine--tRNA ligase (EC 6.1.1.11). Genes: serS (CWI76_02505, A0A432YJS6)
  tRNA(Sec) + L-serine + ATP = L-seryl-tRNA(Sec) + AMP + diphosphate + H(+) [RHEA:42580]
  tRNA(Ser) + L-serine + ATP = L-seryl-tRNA(Ser) + AMP + diphosphate + H(+) [RHEA:12292]
